Organism: Magnolia biondii
Source: MapMan bin assignment (PLAZA 5.0)

Genes assigned to this bin (1):
- MBI17_g16533_MAGBIO

MapMan bin: Cell cycle organisation > mitosis and meiosis > chromosome segregation > centromere assembly and maintenance > CENH3-recruitment factor (KNL2/Mis18)
Identifier: 13.3.2.2.4
Parent bin: Cell cycle organisation > mitosis and meiosis > chromosome segregation > centromere assembly and maintenance
